# RNA processing > messenger ribonucleoparticle (mRNP) export > TREX/THO mRNP trafficking complex > mRNA export adaptor activities > mRNA-binding adaptor (ALY/Tho4)

Organism: Olea europaea
Source: MapMan bin assignment (PLAZA 5.0)

Genes assigned to this bin (6):
Oeu031140.2, Oeu041028.3, Oeu032324.4, Oeu012254.3, Oeu002129.1, Oeu054162.3

Identifier: 16.10.1.2.1
Parent bin: RNA processing > messenger ribonucleoparticle (mRNP) export > TREX/THO mRNP trafficking complex > mRNA export adaptor activities
